A KEGG organism pathway
Organism: Brevibacillus borstelensis (Prokaryotes > Bacteria > Bacilli > Brevibacillus)
Genes are placed on KEGG's reference pathway by orthology. The organism may not use every step.
Only part of this genome's gene assignments is listed here.

Genes
* cysE (RFB14_25525): serine O-acetyltransferase [K00640; EC 2.3.1.30]

The pathway described above: Exopolysaccharide biosynthesis - Brevibacillus borstelensis
KEGG pathway bbor00543
Class: Metabolism > Glycan biosynthesis and metabolism
